TCA cycle in Opitutus terrae PB90-1

Genome GCF_000019965.1 (Verrucomicrobiota); 14 of 16 orthologous groups present.

- GltA, Citrate synthase (COG0372; EC 2.3.3.16): OTER_RS00925 (WP_012373015.1, 438 aa)
  oxaloacetate + acetyl-CoA + H2O = citrate + CoA + H(+)
- AcnA, Aconitase A (COG1048; EC 4.2.1.3): OTER_RS13610 (WP_012375501.1, 947 aa)
  citrate = D-threo-isocitrate
- IcdM, Isocitrate dehydrogenase (COG2838; EC 1.1.1.42): OTER_RS15855 (WP_012375941.1, 741 aa)
  D-threo-isocitrate + NADP(+) = 2-oxoglutarate + CO2 + NADPH
- LeuB, Isocitrate dehydrogenase (COG0473; EC 1.1.1.42): OTER_RS18500 (WP_012376469.1, 347 aa)
  D-threo-isocitrate + NADP(+) = 2-oxoglutarate + CO2 + NADPH
- SucA, 2-oxoglutarate dehydrogenase complex, dehydrogenase (E1) component (COG0567; EC 1.2.4.2): OTER_RS21160 (WP_012376991.1, 920 aa)
  N(6)-[(R)-lipoyl]-L-lysyl-[protein] + 2-oxoglutarate + H(+) = N(6)-[(R)-S(8)-succinyldihydrolipoyl]-L-lysyl-[protein] + CO2
- SucD, Succinyl-CoA synthetase, alpha subunit (COG0074; EC 6.2.1.5): OTER_RS21370 (WP_012377035.1, 307 aa)
  succinate + ATP + CoA = succinyl-CoA + ADP + phosphate
- SucC, Succinyl-CoA synthetase, beta subunit (COG0045; EC 6.2.1.5): OTER_RS21365 (WP_012377034.1, 393 aa)
  succinate + ATP + CoA = succinyl-CoA + ADP + phosphate
- SdhA, Succinate dehydrogenase, flavoprotein subunit (COG1053; EC 1.3.5.1): OTER_RS03380 (WP_012373497.1, 640 aa)
  a quinone + succinate = fumarate + a quinol
- SdhB/FrdB, Succinate dehydrogenase, Fe-S protein subunit (COG0479; EC 1.3.5.1): OTER_RS03375 (WP_012373496.1, 270 aa)
  a quinone + succinate = fumarate + a quinol
- TtdA, Fumarate hydratase class I, N-terminal domain (COG1951; EC 4.2.1.2): OTER_RS03175 (WP_012373459.1, 547 aa)
  (S)-malate = fumarate + H2O
- FumA, Fumarate hydratase class I, C-terminal domain (COG1838; EC 4.2.1.2): OTER_RS03175 (WP_012373459.1, 547 aa)
  (S)-malate = fumarate + H2O
- FumC, Fumarase hydratase, class II (COG0114; EC 4.2.1.2): OTER_RS03185 (WP_012373461.1, 469 aa)
  (S)-malate = fumarate + H2O
- Mdh, Malate dehydrogenase (COG0039; EC 1.1.1.37): OTER_RS02575 (WP_044892077.1, 327 aa), OTER_RS06580 (WP_012374122.1, 309 aa)
  (S)-malate + NAD(+) = oxaloacetate + NADH + H(+)
- AllD, Malate dehydrogenase (COG2055; EC 1.1.1.37): OTER_RS21520 (WP_012377061.1, 364 aa)
  (S)-malate + NAD(+) = oxaloacetate + NADH + H(+)
Not found in this genome: AcnB (COG1049), Icd (COG0538)
